Organism: Brassica napus
Source: MapMan bin assignment (PLAZA 5.0)

Genes assigned to this bin (2):
- A06p20770
- C03p70950

MapMan bin: RNA processing > organelle machinery > pre-mRNA splicing > plastidial RNA splicing > group-II intron splicing > splicing factor (PBF2)
Identifier: 16.11.4.1.1.12
Parent bin: RNA processing > organelle machinery > pre-mRNA splicing > plastidial RNA splicing > group-II intron splicing
